Pathway: Monobactam biosynthesis - Halorussus vallis
KEGG pathway haxy00261
Organism: Halorussus vallis (Prokaryotes > Archaea > Methanobacteriota > Halorussus)
Projected from a reference pathway through KEGG orthologs, so not all of it need apply to this organism.
Class: Metabolism > Biosynthesis of other secondary metabolites

[Reactions]
* L-Aspartate => 4-Phospho-L-aspartate. ATP + L-Aspartate <=> ADP + 4-Phospho-L-aspartate (R00480, EC 2.7.2.4). Catalysed by aspartate kinase: NGM07_12010.
* Pyruvate + L-Aspartate 4-semialdehyde => (2S,4S)-4-Hydroxy-2,3,4,5-tetrahydrodipicolinate. L-Aspartate 4-semialdehyde + Pyruvate <=> (2S,4S)-4-Hydroxy-2,3,4,5-tetrahydrodipicolinate + H2O (R10147, EC 4.3.3.7). Catalysed by 4-hydroxy-tetrahydrodipicolinate synthase: NGM07_09460, NGM07_14110, dapA (NGM07_18185).
* (2S,4S)-4-Hydroxy-2,3,4,5-tetrahydrodipicolinate => 2,3,4,5-Tetrahydrodipicolinate. 2,3,4,5-Tetrahydrodipicolinate + NAD+ + H2O <=> (2S,4S)-4-Hydroxy-2,3,4,5-tetrahydrodipicolinate + NADH + H+ (R04198, EC 1.17.1.8). Catalysed by 4-hydroxy-tetrahydrodipicolinate reductase: dapB (NGM07_18180).
* (2S,4S)-4-Hydroxy-2,3,4,5-tetrahydrodipicolinate => 2,3,4,5-Tetrahydrodipicolinate. 2,3,4,5-Tetrahydrodipicolinate + NADP+ + H2O <=> (2S,4S)-4-Hydroxy-2,3,4,5-tetrahydrodipicolinate + NADPH + H+ (R04199, EC 1.17.1.8). Catalysed by 4-hydroxy-tetrahydrodipicolinate reductase: dapB.

[Other genes on the map]
* asd (NGM07_05240): aspartate-semialdehyde dehydrogenase [K00133; EC 1.2.1.11]
